Pathway: Biosynthesis of various plant secondary metabolites - Dellaglioa kimchii
KEGG pathway dki00999
Organism: Dellaglioa kimchii (Prokaryotes > Bacteria > Bacilli > Dellaglioa)
Projected from a reference pathway through KEGG orthologs, so not all of it need apply to this organism.
Only part of this genome's gene assignments is listed here.
Class: Metabolism > Biosynthesis of other secondary metabolites

Reactions
* L-Methionine => S-Adenosyl-L-methionine. Orthophosphate + Diphosphate + S-Adenosyl-L-methionine <=> ATP + L-Methionine + H2O (R00177, EC 2.5.1.6). Catalysed by S-adenosylmethionine synthetase: metK (ACE83Q_03540).
